Pathway: Base excision repair - Candidatus Cytomitobacter primus
KEGG pathway cpri03410
Organism: Candidatus Cytomitobacter primus (Prokaryotes > Bacteria > Alphaproteobacteria > Cytomitobacter)
Projected from a reference pathway through KEGG orthologs, so not all of it need apply to this organism.
Class: Genetic Information Processing > Replication and repair

Base excision repair (BER) is the predominant DNA damage repair pathway for the processing of small base lesions, derived from oxidation and alkylation damages. BER is normally defined as DNA repair initiated by lesion-specific DNA glycosylases and completed by either of the two sub-pathways: short-patch BER where only one nucleotide is replaced and long-patch BER where 2-13 nucleotides are replaced. Each sub-pathway of BER relies on the formation of protein complexes that assemble at the site of the DNA lesion and facilitate repair in a coordinated fashion. This process of complex formation appears to provide an increase in specificity and efficiency to the BER pathway, thereby facilitating the maintenance of genome integrity by preventing the accumulation of highly toxic repair intermediates.

## Genes
nth (FZC34_00055): (GenBank) endonuclease III [K10773; EC 3.2.2.-, 4.2.99.18]
FZC34_00950: DNA-3-methyladenine glycosylase I [K01246; EC 3.2.2.20]
FZC34_00580: uracil-DNA glycosylase [K21929; EC 3.2.2.27]
FZC34_00175: exodeoxyribonuclease III [K01142; EC 3.1.11.2]
FZC34_00130: hypothetical protein [K07462; EC 3.1.-.-]
ligA (FZC34_00800): (GenBank) NAD-dependent DNA ligase LigA [K01972; EC 6.5.1.2]
